Translation factors in Candidatus Gracilibacteria bacterium HOT-871

Genome GCA_002761215.1 (Other_Bacteria); 8 of 21 orthologous groups present.

- TufA, Translation elongation factor EF-Tu, a GTPase (COG0050): BKN14_03675 (ATU05521.1, 398 aa)
- Pth, Peptidyl-tRNA hydrolase (COG0193; EC 3.1.1.29): BKN14_01485 (ATU05111.1, 174 aa)
  an N-acyl-L-alpha-aminoacyl-tRNA + H2O = an N-acyl-L-amino acid + a tRNA + H(+)
- PrfA, Protein chain release factor RF1 (COG0216): BKN14_04225 (ATU05624.1, 359 aa)
- Efp, Translation elongation factor P (EF-P)/translation initiation factor 5A (eIF-5A) (COG0231): BKN14_03940 (ATU05916.1, 185 aa)
- Tsf, Translation elongation factor EF-Ts (COG0264): BKN14_02125 (ATU05232.1, 261 aa)
- InfC, Translation initiation factor IF-3 (COG0290): BKN14_04850 (ATU05733.1, 170 aa)
- InfA, Translation initiation factor IF-1 (COG0361): BKN14_04600 (ATU05686.1, 76 aa)
- FusA, Translation elongation factor EF-G, a GTPase (COG0480): BKN14_03975 (ATU05576.1, 714 aa)
Not found in this genome: SUI1 (COG0023), InfB (COG0532), SUI2 (COG1093), GCD2 (COG1184), PrfB (COG1186), eRF1 (COG1503), GCD7 (COG1601), TIF6 (COG1976), EFB1 (COG2092), SelB (COG3276), PrfC (COG4108), TEF1 (COG5256), GCD11 (COG5257)
